# Mismatch repair - Dyadobacter pollutisoli
KEGG pathway dpf03430
Organism: Dyadobacter pollutisoli (Prokaryotes > Bacteria > Bacteroidota > Dyadobacter)
Derived from the reference map by orthology, which does not show that the pathway is active here.
Class: Genetic Information Processing > Replication and repair

[Genes]
mutS (ON006_20035): DNA mismatch repair protein MutS [K03555]
ON006_18285: endonuclease MutS2 [K07456]
mutL (ON006_25150): DNA mismatch repair endonuclease MutL [K03572]
ON006_24990: UvrD-helicase domain-containing protein [K03657; EC 5.6.2.4]
ON006_29570: AAA family ATPase [K03657; EC 5.6.2.4]
recJ (ON006_26525): single-stranded-DNA-specific exonuclease RecJ [K07462; EC 3.1.-.-]
ssb (ON006_26795): single-stranded DNA-binding protein [K03111]
ON006_28850: single-stranded DNA-binding protein [K03111]
dnaE (ON006_08010): DNA polymerase III subunit alpha [K02337; EC 2.7.7.7]
dnaE (ON006_19000): DNA polymerase III subunit alpha [K02337; EC 2.7.7.7]
dnaN (ON006_24600): DNA polymerase III subunit beta [K02338; EC 2.7.7.7]
ON006_18940: DNA polymerase III subunit gamma/tau [K02343; EC 2.7.7.7]
holA (ON006_09920): DNA polymerase III subunit delta [K02340; EC 2.7.7.7]
ON006_22050: DNA polymerase III subunit delta [K02341; EC 2.7.7.7]
ON006_25655: 3'-5' exonuclease [K02342; EC 2.7.7.7]
ligA (ON006_18030): NAD-dependent DNA ligase LigA [K01972; EC 6.5.1.2]
ON006_29740: DNA adenine methylase [K06223; EC 2.1.1.72]
